One subsystem of EMBL GEMs Streptomyces melanosporofaciens DSM 40318, a genome-scale metabolic model of Streptomyces melanosporofaciens DSM 40318: 5 reactions and 6 genes.
The model file names no subsystems; reactions are grouped by the subsystem or pathway that their identifiers have in BiGG, VMH, KEGG or MetaCyc, so a group may be only a fragment of its pathway.

- H2O + (R)-S-Lactoylglutathione => Reduced glutathione + H+ + D-Lactate in the cytosol. Hydroxyacylglutathione hydrolase (EC 3.1.2.6), encoded by WP_093467059.1.
- H+ + D-Lactaldehyde + NADH <=> (R)-Propane-1,2-diol + NAD+ in the cytosol. Lacaldehyde reductase (R-propane-1,2-diol forming) (EC 1.1.1.77), encoded by WP_093467724.1.
- Dihydroxyacetone phosphate => Methylglyoxal + Phosphate in the cytosol. Methylglyoxal synthase (EC 4.2.3.3), spontaneous (no gene).
- H+ + Methylglyoxal + NADPH => Acetol + NADP+ in the cytosol. Aldose reductase (methylglyoxal) (EC 1.1.1.-), encoded by WP_093465653.1 or WP_093467685.1 or WP_093467983.1.
- H+ + Methylglyoxal + NADPH => L-Lactaldehyde + NADP+ in the cytosol. L-Lactaldehyde:NADP+ 1-oxidoreductase (EC 1.2.1.49), encoded by WP_093469268.1.

Subsystem: Methylglyoxal Metabolism